A KEGG organism pathway
Organism: Vescimonas coprocola (Prokaryotes > Bacteria > Clostridia > Vescimonas)
Derived from the reference map by orthology, which does not show that the pathway is active here.

[Genes]
MM50RIKEN_00510: hypothetical protein [K07462; EC 3.1.-.-]
MM50RIKEN_10760: hypothetical protein [K03111]
MM50RIKEN_13570: hypothetical protein [K03111]
MM50RIKEN_14910: hypothetical protein [K03111]
recF (MM50RIKEN_22070): DNA replication and repair protein RecF [K03629]
MM50RIKEN_17140: hypothetical protein [K03584]
recR (MM50RIKEN_13260): recombination protein RecR [K06187]
recA (MM50RIKEN_02260): protein RecA [K03553]
MM50RIKEN_12280: DNA polymerase [K02335; EC 2.7.7.7]
ruvA (MM50RIKEN_07880): Holliday junction ATP-dependent DNA helicase RuvA [K03550]
ruvB (MM50RIKEN_07890): Holliday junction ATP-dependent DNA helicase RuvB [K03551; EC 5.6.2.4]
ruvC (MM50RIKEN_07870): crossover junction endodeoxyribonuclease RuvC [K01159; EC 3.1.21.10]
recG (MM50RIKEN_18780): ATP-dependent DNA helicase RecG [K03655; EC 5.6.2.4]
MM50RIKEN_23880: hypothetical protein [K03655; EC 5.6.2.4]
MM50RIKEN_03940: hypothetical protein [K03655; EC 5.6.2.4]
MM50RIKEN_12850: hypothetical protein [K03655; EC 5.6.2.4]
recD2_2 (MM50RIKEN_20900): ATP-dependent RecD-like DNA helicase [K03581; EC 3.1.11.5]
recD2_1 (MM50RIKEN_14300): ATP-dependent RecD-like DNA helicase [K03581; EC 3.1.11.5]
dnaE (MM50RIKEN_06070): DNA-directed DNA polymerase [K02337; EC 2.7.7.7]
polC (MM50RIKEN_05940): DNA polymerase III PolC-type [K03763; EC 2.7.7.7]
dnaN (MM50RIKEN_22090): DNA polymerase III subunit beta [K02338; EC 2.7.7.7]
MM50RIKEN_23010: DNA polymerase III, subunit gamma and tau [K02343; EC 2.7.7.7]
MM50RIKEN_05320: hypothetical protein [K02340; EC 2.7.7.7]
MM50RIKEN_23650: hypothetical protein [K02341; EC 2.7.7.7]
priA (MM50RIKEN_10220): primosomal protein N' [K04066; EC 5.6.2.4]

This pathway is Homologous recombination - Vescimonas coprocola.
KEGG pathway vcop03440
Class: Genetic Information Processing > Replication and repair
